# Cell cycle organisation > mitosis and meiosis > meiotic recombination > meiotic double strand break initiation > meiotic topoisomerase-VI complex

Organism: Vanilla planifolia
Source: MapMan bin assignment (PLAZA 5.0)

Cell cycle organisation > mitosis and meiosis > meiotic recombination > meiotic double strand break initiation > meiotic topoisomerase-VI complex > component a/SPO11 (1):
- HPP92_018596

Cell cycle organisation > mitosis and meiosis > meiotic recombination > meiotic double strand break initiation > meiotic topoisomerase-VI complex > component b/MTOP6b (1):
HPP92_021828

Cell cycle organisation > mitosis and meiosis > meiotic recombination > meiotic double strand break initiation > meiotic topoisomerase-VI complex > accessory component MIDGET (2):
- HPP92_017116
- HPP92_017121

Cell cycle organisation > mitosis and meiosis > meiotic recombination > meiotic double strand break initiation > meiotic topoisomerase-VI complex > accessory component RHL1 (1):
- HPP92_014774

Identifier: 13.3.5.2.1
Parent bin: Cell cycle organisation > mitosis and meiosis > meiotic recombination > meiotic double strand break initiation
Child terms with annotated genes: Cell cycle organisation > mitosis and meiosis > meiotic recombination > meiotic double strand break initiation > meiotic topoisomerase-VI complex > component a/SPO11 (1); Cell cycle organisation > mitosis and meiosis > meiotic recombination > meiotic double strand break initiation > meiotic topoisomerase-VI complex > component b/MTOP6b (1); Cell cycle organisation > mitosis and meiosis > meiotic recombination > meiotic double strand break initiation > meiotic topoisomerase-VI complex > accessory component MIDGET (2); Cell cycle organisation > mitosis and meiosis > meiotic recombination > meiotic double strand break initiation > meiotic topoisomerase-VI complex > accessory component RHL1 (1)
